# Limonene and pinene degradation - Qipengyuania aurantiaca
KEGG pathway qar00903
Organism: Qipengyuania aurantiaca (Prokaryotes > Bacteria > Alphaproteobacteria > Qipengyuania)
Derived from the reference map by orthology, which does not show that the pathway is active here.
Only part of this genome's gene assignments is listed here.
Class: Metabolism > Metabolism of terpenoids and polyketides

Reactions:
* Perillyl aldehyde => Perillic acid. Perillyl aldehyde + H2O + NAD+ <=> Perillic acid + NADH + H+ (R06366, EC 1.2.1.3). Catalysed by aldehyde dehydrogenase (NAD+): K3148_07675.
